# Nicotinate and nicotinamide metabolism - Methanolobus zinderi
KEGG pathway mzi00760
Organism: Methanolobus zinderi (Prokaryotes > Archaea > Methanobacteriota > Methanolobus)
Projected from a reference pathway through KEGG orthologs, so not all of it need apply to this organism.
Only part of this genome's gene assignments is listed here.
Class: Metabolism > Metabolism of cofactors and vitamins

## NAD biosynthesis, aspartate => quinolinate => NAD (module M00115, partly present)
1. L-Aspartate => Iminoaspartate. L-Aspartate + NAD+ <=> Iminoaspartate + NADH + H+ (R07410, EC 1.4.1.21). Catalysed by aspartate dehydrogenase: HWN40_02230. Alternatively: L-Aspartate + NADP+ <=> Iminoaspartate + NADPH + H+ (R07407, EC 1.4.1.21). Catalysed by aspartate dehydrogenase: HWN40_02230.
2. Iminoaspartate => Quinolinate. Quinolinate + 2 H2O + Orthophosphate <=> Iminoaspartate + Glycerone phosphate (R04292, EC 2.5.1.72). Catalysed by quinolinate synthase: nadA (HWN40_02225), nadA (HWN40_03385).
3. Quinolinate => Nicotinate D-ribonucleotide. Nicotinate D-ribonucleotide + Diphosphate + CO2 <=> Quinolinate + 5-Phospho-alpha-D-ribose 1-diphosphate (R03348, EC 2.4.2.19). Catalysed by nicotinate-nucleotide pyrophosphorylase (carboxylating): nadC (HWN40_02235), HWN40_12845.
4. Nicotinate D-ribonucleotide <=> Deamino-NAD+. ATP + Nicotinate D-ribonucleotide <=> Diphosphate + Deamino-NAD+ (R03005, EC 2.7.7.1). Catalysed by nicotinamide-nucleotide adenylyltransferase: HWN40_11985.
5. Deamino-NAD+ => NAD+. ATP + Deamino-NAD+ + Ammonia <=> AMP + Diphosphate + NAD+ (R00189, EC 6.3.1.5). Catalysed by NAD+ synthase: HWN40_12970.

## Further reactions
  Nicotinate D-ribonucleotide <=> Nicotinate. Nicotinate D-ribonucleotide + Diphosphate + ADP + Orthophosphate <=> Nicotinate + 5-Phospho-alpha-D-ribose 1-diphosphate + ATP + H2O + H+ (R01724, EC 6.3.4.21). Catalysed by nicotinate phosphoribosyltransferase: pncB (HWN40_06165).
  Nicotinate D-ribonucleotide => Nicotinate D-ribonucleoside. Nicotinate D-ribonucleotide + H2O <=> Nicotinate D-ribonucleoside + Orthophosphate (R03346, EC 3.1.3.5). Catalysed by 5'/3'-nucleotidase: surE (HWN40_10655).
  Deamino-NAD+ => Nicotinate D-ribonucleotide. Deamino-NAD+ + H2O <=> AMP + Nicotinate D-ribonucleotide (R03004, EC 3.6.1.22). Catalysed by NAD+ diphosphatase: nudC (HWN40_07250).
  NAD+ => Nicotinamide D-ribonucleotide. NAD+ + H2O <=> AMP + Nicotinamide D-ribonucleotide (R00103, EC 3.6.1.22). Catalysed by NAD+ diphosphatase: nudC.
  Nicotinamide D-ribonucleotide <=> NAD+. ATP + Nicotinamide D-ribonucleotide <=> Diphosphate + NAD+ (R00137, EC 2.7.7.1). Catalysed by nicotinamide-nucleotide adenylyltransferase: HWN40_11985.
  NAD+ => NADP+. ATP + NAD+ <=> ADP + NADP+ (R00104, EC 2.7.1.23). Catalysed by NAD+ kinase: HWN40_08200.
  NAD+ => Nicotinamide. NAD+ + Histone N6-acetyl-L-lysine + H2O <=> Nicotinamide + Histone-L-lysine + O-Acetyl-ADP-ribose + H+ (R10633, EC 2.3.1.286). Catalysed by NAD-dependent protein deacetylase/lipoamidase: HWN40_07210.
  NAD+ => Nicotinamide. NAD+ + Protein N6-acetyl-L-lysine + H2O <=> Nicotinamide + Protein lysine + O-Acetyl-ADP-ribose + H+ (R10634, EC 2.3.1.286). Catalysed by NAD-dependent protein deacetylase/lipoamidase: HWN40_07210.
  Nicotinamide D-ribonucleotide => Nicotinamide-beta-riboside. Nicotinamide D-ribonucleotide + H2O <=> Nicotinamide-beta-riboside + Orthophosphate (R02323, EC 3.1.3.5). Catalysed by 5'/3'-nucleotidase: surE.
